One subsystem of 9305 (GEMsforTrophicLevels), a genome-scale metabolic model of Sarcophilus harrisii: 38 reactions and 32 genes.

1. HMR_3986
   2 chitin-component + H2O => chitobiose  (extracellular)
   Genes: LOC100934888 or LOC100915257 or CHIT1
   Evidence: PMID 17267599

2. HMR_3988, EC 3.2.1.52
   chitobiose + H2O => 2 N-acetylglucosamine  (lysosome)
   Genes: HEXD or HEXA or HEXB
   Evidence: PMID 10481922, 2423070, 6219664, 758959

3. UDP-D-Glucuronate Carboxy-Lyase (UDP-D-Xylose-Forming), EC 4.1.1.35
   H+ + UDP-glucuronate => CO2 + UDP-xylose  (endoplasmic reticulum)
   Genes: UXS1
   Evidence: PMID 11877387

4. HMR_4494, EC 2.7.1.1
   ATP + glucosamine => ADP + glucosamine-6-phosphate + H+  (cytosol)
   Genes: HK1 or LOC100930478 or HK3 or GCK or HKDC1
   Evidence: PMID 16906315, 7061426, 7150652, 8717435

5. HMR_4299, EC 3.5.99.6
   glucosamine-6-phosphate + H2O => fructose-6-phosphate + H+ + NH3  (cytosol)
   Genes: GNPDA2 or GNPDA1
   Evidence: PMID 10481053, 12965206, 14484386, 7577655

6. HMR_4300, EC 2.6.1.16
   fructose-6-phosphate + glutamine => glucosamine-6-phosphate + glutamate  (cytosol)
   Genes: GFPT1 or GFPT2
   Evidence: PMID 10806197, 1247594

7. HMR_4628, EC 2.3.1.4
   acetyl-CoA + glucosamine-6-phosphate => CoA + H+ + N-acetylglucosamine-6-phosphate  (cytosol)
   Genes: GNPNAT1
   Evidence: PMID 10777580, 13428743, 2390284

8. HMR_4629, EC 3.5.1.25
   H2O + N-acetylglucosamine-6-phosphate => acetate + glucosamine-6-phosphate  (cytosol)
   Genes: AMDHD2

9. HMR_4631, EC 5.4.2.3
   N-acetylglucosamine-6-phosphate => N-acetylglucosamine-1-phosphate  (cytosol)
   Genes: PGM3
   Evidence: PMID 11004509, 1149741

10. HMR_4158, EC 2.7.7.23
   H+ + N-acetylglucosamine-1-phosphate + UTP => PPi + UDP-N-acetylglucosamine  (cytosol)
   Genes: UAP1L1 or UAP1
   Evidence: PMID 6303311

11. HMR_4159, EC 5.1.3.7
   UDP-N-acetyl-D-galactosamine <=> UDP-N-acetylglucosamine  (cytosol)
   Genes: GALE
   Evidence: PMID 11841944, 2820646, 656081

12. HMR_4526, EC 5.1.3.14
   H2O + UDP-N-acetylglucosamine => H+ + N-acetyl-D-mannosamine + UDP  (cytosol)
   Genes: GNE
   Evidence: PMID 10431835, 15748884, 3740419, 4337336, 5063602, 5417402, 9305887, 9305888

13. HMR_4527, EC 5.1.3.8
   N-acetyl-D-mannosamine <=> N-acetylglucosamine  (cytosol)
   Genes: RENBP
   Evidence: PMID 10502668, 11098137, 3977862, 3995085, 6303311, 9990133

14. HMR_4524, EC 2.7.1.59
   ATP + N-acetylglucosamine => ADP + H+ + N-acetylglucosamine-6-phosphate  (cytosol)
   Genes: ENSSHAG00000028732
   Evidence: PMID 10824116, 9523722

15. HMR_4528, EC 2.7.1.60
   ATP + N-acetyl-D-mannosamine => ADP + H+ + N-acetylmannosamine-6-phosphate  (cytosol)
   Genes: GNE
   Evidence: PMID 10431835, 6303311

16. HMR_4529, EC 2.5.1.56, 2.5.1.57
   H2O + N-acetylmannosamine-6-phosphate + PEP => N-acetylneuraminate-9-phosphate + Pi  (cytosol)
   Genes: NANS
   Evidence: PMID 10749855, 11886839, 3977862, 6093772

17. HMR_4530, EC 3.1.3.29
   H2O + N-acetylneuraminate-9-phosphate => N-acetylneuraminate + Pi  (cytosol)
   Genes: NANP
   Evidence: PMID 16237198, 6093772, 6651781

18. HMR_4531, EC 1.14.18.2
   H+ + N-acetylneuraminate + NADH + O2 => H2O + NAD+ + neungc  (cytosol)
   Evidence: PMID 11522391, 12192086

19. HMR_4532, EC 2.7.7.43
   CMP-neuNGc + PPi <=> CTP + neungc  (cytosol)
   Genes: CMAS
   Evidence: PMID 1577759, 422125, 4288894, 4803836, 9689047

20. HMR_8377, EC 2.7.7.43
   CTP + N-acetylneuraminate => CMP-N-acetylneuraminate + PPi  (cytosol)
   Genes: CMAS

21. HMR_8373
   N-acetyl-D-mannosamine + pyruvate <=> N-acetylneuraminate  (cytosol)
   Genes: NPL

22. HMR_4525, EC 5.1.3.14
   H2O + UDP-N-acetylglucosamine => H+ + N-acetyl-D-mannosamine + UDP  (endoplasmic reticulum)
   Genes: GNE
   Evidence: PMID 10431835, 15748884, 3740419, 4337336, 5063602, 5417402, 9305887, 9305888

23. HMR_4533, EC 1.14.18.2
   CMP-neuNGc + H2O + NAD+ => CMP-N-acetylneuraminate + H+ + NADH + O2  (cytosol)
   Evidence: PMID 11211935, 2249689, 8112313

24. HMR_4534, EC 1.14.18.2
   CMP-neuNGc + H2O + NADP+ => CMP-N-acetylneuraminate + H+ + NADPH + O2  (cytosol)
   Evidence: PMID 10052592, 1964451, 2249689

25. HMR_4536, EC 2.7.7.43
   CMP-N-acetylneuraminate + PPi <=> CTP + N-acetylneuraminate  (nucleus)
   Genes: CMAS
   Evidence: PMID 6084482, 9689047

26. HMR_7696
   dTTP + glucose-1-phosphate + H+ => dTDP-glucose + PPi  (cytosol)

27. HMR_7697, EC 4.2.1.46
   dTDP-glucose => 4,6-dideoxy-4-oxo-dTDP-D-glucose + H2O  (cytosol)
   Genes: TGDS

28. HMR_8674
   4,6-dideoxy-4-oxo-dTDP-D-glucose => dTDP-4-dehydro-6-deoxy-L-mannose  (cytosol)

29. HMR_8675
   dTDP-4-dehydro-6-deoxy-L-mannose + H+ + NADPH => dTDP-6-deoxy-L-mannose + NADP+  (cytosol)

30. HMR_7698, EC 5.1.3.2
   dTDP-galactose <=> dTDP-glucose  (cytosol)
   Genes: GALE

31. HMR_8366
   ATP + N-acetylgalactosamine => ADP + H+ + N-acetylgalactosamine-1-phosphate  (cytosol)

32. HMR_8368
   H+ + N-acetylgalactosamine-1-phosphate + UTP => PPi + UDP-N-acetyl-D-galactosamine  (cytosol)

33. HMR_8367
   ITP + N-acetylgalactosamine => H+ + IDP + N-acetylgalactosamine-1-phosphate  (cytosol)

34. HMR_8371
   H2O + mannose-6-phosphate + PEP => 3-deoxy-D-glycero-D-galacto-2-nonulosonic acid-9-phosphate + Pi  (cytosol)
   Genes: NANS

35. HMR_8372
   3-deoxy-D-glycero-D-galacto-2-nonulosonic acid-9-phosphate + H2O => 3-deoxy-D-glycero-D-galacto-2-nonulosonic acid + Pi  (cytosol)

36. HMR_8375, EC 3.2.1.14
   chitin-component + H2O => N-acetylglucosamine  (cytosol)
   Genes: LOC100934888 or LOC100915257 or MANSC1 or CHI3L1 or CHIT1

37. HMR_8376, EC 3.2.1.14
   chitin-component + H2O => N-acetylglucosamine  (extracellular)
   Genes: LOC100934888 or LOC100915257

38. HMR_8672, EC 4.1.1.35
   H+ + UDP-glucuronate => CO2 + UDP-xylose  (Golgi apparatus)
   Genes: UXS1

Genes: LOC100934888, LOC100915257, CHIT1, HEXD, HEXA, HEXB, UXS1, UAP1L1, UAP1, GALE, GNPDA2, GNPDA1, GFPT1, GFPT2, HK1, LOC100930478, HK3, GCK, HKDC1, ENSSHAG00000028732, GNE, RENBP, NANS, NANP, CMAS, GNPNAT1, AMDHD2, PGM3, TGDS, NPL, MANSC1, CHI3L1

Subsystem: Amino sugar and nucleotide sugar metabolism